PpGpp biosynthesis in Cytobacillus firmus

Class: Purine metabolism. Proteins placed by automatic annotation (unreviewed entries).

Sub-pathway: ppGpp from GTP
Step 1 of 2: GTP diphosphokinase (EC 2.7.6.5). Genes: DFO70_105257 (A0A366JYH1)
  GTP + ATP = guanosine 3'-diphosphate 5'-triphosphate + AMP [RHEA:22088]

Not placed at a step:
Other members. Genes: DFO70_107108 (A0A366JUR0), DFO70_101417 (A0A366K4J2)
